Siroheme biosynthesis in Nitratiruptor tergarcus DSM 16512

Class: Porphyrin-containing compound metabolism. Proteins placed by automatic annotation (unreviewed entries).

Sub-pathway: sirohydrochlorin from precorrin-2
Step 1 of 1: precorrin-2 dehydrogenase (EC 1.3.1.76). Genes: SAMN05660197_0339 (A0A1W1WQU9)
  precorrin-2 + NAD(+) = sirohydrochlorin + NADH + 2 H(+) [RHEA:15613]

Not placed at a step:
Other members. Genes: SAMN05660197_0353 (A0A1W1WQS9)
